xyloglucan biosynthesis

Organism: Solanum tuberosum
Source: PotatoCyc table of 20230103 (computationally predicted pathway/genome database)

Steps:
1. UDP-α-D-glucose + a 1,4-β-D-glucan => a 1,4-β-D-glucan + UDP (EC 2.4.1.168; RXN-12419)
   no enzyme is linked to this step in the database
2. a 1,4-β-D-glucan + UDP-α-D-xylose => a GXGG xylogulcan + UDP (EC 2.4.2.39; RXN-9461)
   enzyme: xyloglucan 6-xylosyltransferase, encoded by Soltu.DM.01G022940, Soltu.DM.02G027530, Soltu.DM.02G027540, Soltu.DM.02G030150, Soltu.DM.03G005320, Soltu.DM.03G029870, Soltu.DM.04G032180, Soltu.DM.05G000160, Soltu.DM.08G002310, Soltu.DM.09G016950, Soltu.DM.09G016960, Soltu.DM.12G006320, Soltu.DM.12G014840
3. a GXGG xylogulcan + 2 UDP-α-D-xylose => an XXXG xylogulcan + 2 UDP + 2 H+ (EC 2.4.2.39; RXN-12415)
   enzyme: xyloglucan 6-xylosyltransferase, encoded by Soltu.DM.01G022940, Soltu.DM.02G027530, Soltu.DM.02G027540, Soltu.DM.02G030150, Soltu.DM.03G005320, Soltu.DM.03G029870, Soltu.DM.04G032180, Soltu.DM.05G000160, Soltu.DM.08G002310, Soltu.DM.09G016950, Soltu.DM.09G016960, Soltu.DM.12G006320, Soltu.DM.12G014840
4. UDP-α-D-galactose + an XXXG xylogulcan => an XXLG xylogulcan + UDP (RXN-9462)
   enzyme: xyloglucan galactosyltransferase, encoded by Soltu.DM.02G001730, Soltu.DM.02G028090, Soltu.DM.03G016200, Soltu.DM.03G029880, Soltu.DM.07G014660, Soltu.DM.07G016890, Soltu.DM.08G025320, Soltu.DM.09G018910
5. UDP-α-D-galactose + an XXLG xylogulcan => an XLLG xylogulcan + UDP (RXN-12418)
   no enzyme is linked to this step in the database
6. GDP-β-L-fucose + an XLLG xylogulcan => an XLFG xylogulcan + GDP + H+ (EC 2.4.1; RXN-9463)
   enzyme: α-1,2-fucosyltransferase, encoded by Soltu.DM.03G029960, Soltu.DM.06G018600, Soltu.DM.07G015940

Genes (24): Soltu.DM.01G022940, Soltu.DM.02G027530, Soltu.DM.02G027540, Soltu.DM.02G030150, Soltu.DM.03G005320, Soltu.DM.03G029870, Soltu.DM.04G032180, Soltu.DM.05G000160, Soltu.DM.08G002310, Soltu.DM.09G016950, Soltu.DM.09G016960, Soltu.DM.12G006320, Soltu.DM.12G014840, Soltu.DM.02G001730, Soltu.DM.02G028090, Soltu.DM.03G016200, Soltu.DM.03G029880, Soltu.DM.07G014660, Soltu.DM.07G016890, Soltu.DM.08G025320, Soltu.DM.09G018910, Soltu.DM.03G029960, Soltu.DM.06G018600, Soltu.DM.07G015940

Identifier: PWY-5936
Pathway class: Polysaccharide Biosynthesis
Evidence in the reference record: experimental
References: PMID 17011813, 12837954, 12032363

Summary (from the reference record of this pathway):
General Background Xyloglucan is the major component of the hemicellulose in cell walls of dicotyledon type I and non-graminaceous monocotyledons plants. It also exists in some seeds of trees growing in the tropical zone. Xyloglucan interacts with cellulose microfibrils via hydrogen bonds to form a structural network that is assumed to play a key role in cell wall integrity. Cross-linking between the xyloglucan chains is a major factor in the stability of the resulting three-dimensional matrix. Xyloglucan has a backbone of β-1,4-linked glucose residues, most of which are substituted in C-6 by α-D-xylosyl residues [PMID 8252539]. Some of the xylosyl residues are further substituted by (1,2)-β-D-galactosyl residues, and some of the galactosyl residues are capped by (1,2)-α-L-fucose [PMID 12837954, 17011813]. A common terminology uses G for basic non-substituted glucosyl units within a xylosylglycan, X for glucose residues substituted by α-D-xylose, L for glucose residues substituted by α-D-xylose and β-D-galactose, and F for glucose residues substituted by α-D-xylose, β-D-galactose and α-L-fucose. Fucosyl residues are typically absent from seed xyloglucans but present on the xyloglucans in the vegatative portions of the same plant. Most xylosylglucans consist of repeating heptasaccharide XXXG units. The average molecular weight of xyloglucan is more than 50 000. About This Pathway The biosynthesis of xyloglucan is still not well understood. It is well established that xyloglucan is assembled within Golgi stacks and transported in Golgi-derived vesicles to the cell wall. The glucan synthase that is involved in xyloglucan synthesis is likely encoded by AT3G28180 gene, characterized from Nasturtium and Arabidopsis [PMID 17488821]. Three xyloglucan 6-xylosyltransferase enzymes that catalyze the transfer of xylose from UDP-α-D-xylose onto β(1,4)-linked glucan chains have been reported from Arabidopsis thaliana [PMID 12032363, 16982611, 18557833]. Two of the enzymes (AT3G62720 and AT4G02500) were shown to preferentially add one xylose to unsubstituted glucans at the second position from the non-reducing end. When using cellohexaose (GGGGGG), the preferred substrate, the enzymes produced mostly GGXGGG, with GGXXGG also formed after long incubations with a high substrate ratio [PMID 16982611]. While the activity of the third enzyme, AT1G74380, has not been well characterized, it has been shown that a mutant lacking it shows a reduced xyloglucan content [PMID 18557833]. A xyloglucan galactosyltransferase (AT2G20370) that attaches an α-L-D-galactose residue specifically to the third xylose residue within the XXXG core structure has been reported from Arabidopsis [PMID 12837954]. Other galactosyltransferases may be necessary for galactosylation of other opsitions [PMID 15020758]. Finally, the Arabidopsis xyloglucan α-1,2-fucosyltransferase (AT2G03220) that attaches an α-L-fucose residue to the third xylose residue within the XXXG core structure has been identified and characterized [PMID 11854459].
